A KEGG organism pathway
Organism: Nicotiana sylvestris (wood tobacco) (Eukaryotes > Plants > Eudicots > Nightshade family)
Genes are placed on KEGG's reference pathway by orthology. The organism may not use every step.

Reaction sequence 1
(1) Naringenin => Dihydrokaempferol. Naringenin + 2-Oxoglutarate + Oxygen <=> Dihydrokaempferol + Succinate + CO2 (R02444, EC 1.14.11.9). Catalysed by naringenin 3-dioxygenase: 104217085.
(2) Dihydrokaempferol => cis-3,4-Leucopelargonidin. cis-3,4-Leucopelargonidin + NADP+ <=> Dihydrokaempferol + NADPH + H+ (R03123, EC 1.1.1.219). Catalysed by bifunctional dihydroflavonol 4-reductase/flavanone 4-reductase: 104212411.
(3) cis-3,4-Leucopelargonidin => Pelargonidin. cis-3,4-Leucopelargonidin + 2-Oxoglutarate + Oxygen <=> Pelargonidin + Succinate + CO2 + 2 H2O (R04276, EC 1.14.20.4). Catalysed by anthocyanidin synthase: 104225943.

Reaction sequence 2
(1) p-Coumaroyl-CoA => Isoliquiritigenin. p-Coumaroyl-CoA + 3 Malonyl-CoA + NADPH + H+ <=> Isoliquiritigenin + 4 CoA + 3 CO2 + NADP+ + H2O (R06568, EC 2.3.1.170). Catalysed by chalcone synthase: 104216563, 104218372, 104224903, 104235448.
(2) Isoliquiritigenin <=> Liquiritigenin (R06556, EC 5.5.1.6). Catalysed by chalcone isomerase: 104249385, 104249627.

Further reactions
  Naringenin => Eriodictyol. Naringenin + [Reduced NADPH---hemoprotein reductase] + Oxygen <=> Eriodictyol + [Oxidized NADPH---hemoprotein reductase] + H2O (R02442, EC 1.14.14.81, 1.14.14.82). Catalysed by flavonoid 3'-monooxygenase: 104236297; flavonoid 3',5'-hydroxylase: 104236486.
  Luteolin => Tricetin. Luteolin + [Reduced NADPH---hemoprotein reductase] + Oxygen <=> Tricetin + [Oxidized NADPH---hemoprotein reductase] + H2O (R10260, EC 1.14.14.81). Catalysed by flavonoid 3',5'-hydroxylase: 104236486.
  Eriodictyol => Taxifolin. Eriodictyol + 2-Oxoglutarate + Oxygen <=> Taxifolin + Succinate + CO2 (R03640, EC 1.14.11.9). Catalysed by naringenin 3-dioxygenase: 104217085.
  Taxifolin => Quercetin. Taxifolin + 2-Oxoglutarate + Oxygen <=> Quercetin + Succinate + CO2 + H2O (R02160, EC 1.14.20.6). Catalysed by flavonol synthase: 104236078.
  Quercetin => Myricetin. Quercetin + [Reduced NADPH---hemoprotein reductase] + Oxygen <=> Myricetin + [Oxidized NADPH---hemoprotein reductase] + H2O (R10258, EC 1.14.14.81). Catalysed by flavonoid 3',5'-hydroxylase: 104236486.
  Taxifolin => Leucocyanidin. Leucocyanidin + NADP+ <=> Taxifolin + NADPH + H+ (R03636, EC 1.1.1.219). Catalysed by bifunctional dihydroflavonol 4-reductase/flavanone 4-reductase: 104212411.
  Leucocyanidin => Cyanidin. Cyanidin + Succinate + CO2 + 2 H2O <=> Leucocyanidin + 2-Oxoglutarate + Oxygen + H+ (R05036, EC 1.14.20.4). Catalysed by anthocyanidin synthase: 104225943.
  Cyanidin => (-)-Epicatechin. (-)-Epicatechin + 2 NADP+ <=> Cyanidin + 2 NADPH + H+ (R06542, EC 1.3.1.77). Catalysed by anthocyanidin reductase: 104233566.
  Leucocyanidin => Taxifolin. Leucocyanidin + 2-Oxoglutarate + Oxygen <=> Taxifolin + Succinate + CO2 + H2O (R05723, EC 1.14.20.4). Catalysed by anthocyanidin synthase: 104225943.
  Taxifolin => Dihydromyricetin. Taxifolin + [Reduced NADPH---hemoprotein reductase] + Oxygen <=> Dihydromyricetin + [Oxidized NADPH---hemoprotein reductase] + H2O (R03639, EC 1.14.14.81). Catalysed by flavonoid 3',5'-hydroxylase: 104236486.
  Dihydromyricetin => Leucodelphinidin. Leucodelphinidin + NADP+ <=> Dihydromyricetin + NADPH + H+ (R05038, EC 1.1.1.219). Catalysed by bifunctional dihydroflavonol 4-reductase/flavanone 4-reductase: 104212411.
  Leucodelphinidin => Delphinidin. Delphinidin + Succinate + CO2 + 2 H2O <=> Leucodelphinidin + 2-Oxoglutarate + Oxygen + H+ (R05037, EC 1.14.20.4). Catalysed by anthocyanidin synthase: 104225943.
  Delphinidin => (-)-Epigallocatechin. (-)-Epigallocatechin + 2 NADP+ <=> Delphinidin + 2 NADPH + H+ (R06543, EC 1.3.1.77). Catalysed by anthocyanidin reductase: 104233566.
  Leucodelphinidin => (+)-Gallocatechin. Leucodelphinidin + NADPH + H+ <=> (+)-Gallocatechin + NADP+ + H2O (R06533, EC 1.17.1.3). Catalysed by leucoanthocyanidin reductase: 104222673.
  Dihydromyricetin => Myricetin. Dihydromyricetin + 2-Oxoglutarate + Oxygen <=> Myricetin + Succinate + CO2 + H2O (R06539, EC 1.14.20.6). Catalysed by flavonol synthase: 104236078.
  Leucocyanidin => (+)-Catechin. Leucocyanidin + NADPH + H+ <=> (+)-Catechin + NADP+ + H2O (R06532, EC 1.17.1.3). Catalysed by leucoanthocyanidin reductase: 104222673.
  Eriodictyol => Luteoforol. Luteoforol + NADP+ <=> Eriodictyol + NADPH + H+ (R04901, EC 1.1.1.234). Catalysed by bifunctional dihydroflavonol 4-reductase/flavanone 4-reductase: 104212411.
  Eriodictyol => Pentahydroxyflavanone. Eriodictyol + [Reduced NADPH---hemoprotein reductase] + Oxygen <=> Pentahydroxyflavanone + [Oxidized NADPH---hemoprotein reductase] + H2O (R04902, EC 1.14.14.81). Catalysed by flavonoid 3',5'-hydroxylase: 104236486.
  Pentahydroxyflavanone => Dihydromyricetin. Pentahydroxyflavanone + 2-Oxoglutarate + Oxygen <=> Dihydromyricetin + Succinate + CO2 (R05039, EC 1.14.11.9). Catalysed by naringenin 3-dioxygenase: 104217085.
  Apigenin => Luteolin. Apigenin + [Reduced NADPH---hemoprotein reductase] + Oxygen <=> Luteolin + [Oxidized NADPH---hemoprotein reductase] + H2O (R06537, EC 1.14.14.81, 1.14.14.82). Catalysed by flavonoid 3'-monooxygenase: 104236297; flavonoid 3',5'-hydroxylase: 104236486.
  Naringenin => Apiforol. Naringenin + NADPH + H+ <=> Apiforol + NADP+ (R06610, EC 1.1.1.234). Catalysed by bifunctional dihydroflavonol 4-reductase/flavanone 4-reductase: 104212411.
  Dihydrokaempferol => Taxifolin. Dihydrokaempferol + [Reduced NADPH---hemoprotein reductase] + Oxygen <=> Taxifolin + [Oxidized NADPH---hemoprotein reductase] + H2O (R03124, EC 1.14.14.81, 1.14.14.82). Catalysed by flavonoid 3'-monooxygenase: 104236297; flavonoid 3',5'-hydroxylase: 104236486.
  Dihydrokaempferol => Kaempferol. Dihydrokaempferol + 2-Oxoglutarate + Oxygen <=> Kaempferol + Succinate + CO2 + H2O (R03126, EC 1.14.20.6). Catalysed by flavonol synthase: 104236078.
  Kaempferol => Quercetin. Kaempferol + [Reduced NADPH---hemoprotein reductase] + Oxygen <=> Quercetin + [Oxidized NADPH---hemoprotein reductase] + H2O (R06538, EC 1.14.14.81, 1.14.14.82). Catalysed by flavonoid 3'-monooxygenase: 104236297; flavonoid 3',5'-hydroxylase: 104236486.
  cis-3,4-Leucopelargonidin => Dihydrokaempferol. cis-3,4-Leucopelargonidin + 2-Oxoglutarate + Oxygen <=> Dihydrokaempferol + Succinate + CO2 + H2O (R06540, EC 1.14.20.4). Catalysed by anthocyanidin synthase: 104225943.
  cis-3,4-Leucopelargonidin => Afzelechin. cis-3,4-Leucopelargonidin + NADPH + H+ <=> Afzelechin + NADP+ + H2O (R06615, EC 1.17.1.3). Catalysed by leucoanthocyanidin reductase: 104222673.
  Pelargonidin => (-)-Epiafzelechin. (-)-Epiafzelechin + 2 NADP+ <=> Pelargonidin + 2 NADPH + H+ (R06541, EC 1.3.1.77). Catalysed by anthocyanidin reductase: 104233566.
  p-Coumaroyl-CoA => Naringenin chalcone. p-Coumaroyl-CoA + 3 Malonyl-CoA <=> Naringenin chalcone + 4 CoA + 3 CO2 (R01613, EC 2.3.1.74). Catalysed by chalcone synthase: 104216563, 104218372, 104224903, 104235448.
  Naringenin chalcone => Naringenin. Naringenin <=> Naringenin chalcone (R02446, EC 5.5.1.6). Catalysed by chalcone isomerase: 104249385, 104249627.
  p-Coumaroyl-CoA => 4-Coumaroylshikimate. p-Coumaroyl-CoA + Shikimate <=> CoA + 4-Coumaroylshikimate (R02416, EC 2.3.1.133). Catalysed by shikimate O-hydroxycinnamoyltransferase: 104212932, 104232368, 104235054, 104237067, 104244757, 104246474.
  4-Coumaroylshikimate => 5-O-Caffeoylshikimic acid. 4-Coumaroylshikimate + [Reduced NADPH---hemoprotein reductase] + Oxygen <=> 5-O-Caffeoylshikimic acid + [Oxidized NADPH---hemoprotein reductase] + H2O (R06582, EC 1.14.14.96). Catalysed by 5-O-(4-coumaroyl)-D-quinate 3'-monooxygenase: 104216569, 104221515, 104228627, 104235549.
  5-O-Caffeoylshikimic acid => Caffeoyl-CoA. 5-O-Caffeoylshikimic acid + CoA <=> Caffeoyl-CoA + Shikimate (R07433, EC 2.3.1.133). Catalysed by shikimate O-hydroxycinnamoyltransferase: 104212932, 104232368, 104235054, 104237067, 104244757, 104246474.
  Caffeoyl-CoA => Feruloyl-CoA. S-Adenosyl-L-methionine + Caffeoyl-CoA <=> S-Adenosyl-L-homocysteine + Feruloyl-CoA (R01942, EC 2.1.1.104). Catalysed by caffeoyl-CoA O-methyltransferase: 104212732, 104216099, 104226583, 104229202, 104229437, 104232565, 104232566, 104234352.
  Feruloyl-CoA => Homoeriodictyol chalcone. Feruloyl-CoA + 3 Malonyl-CoA <=> Homoeriodictyol chalcone + 4 CoA + 3 CO2 (R07989, EC 2.3.1.74). Catalysed by chalcone synthase: 104216563, 104218372, 104224903, 104235448.
  Caffeoyl-CoA => Eriodictyol chalcone. Caffeoyl-CoA + 3 Malonyl-CoA <=> Eriodictyol chalcone + 4 CoA + 3 CO2 (R07988, EC 2.3.1.74). Catalysed by chalcone synthase: 104216563, 104218372, 104224903, 104235448.
  p-Coumaroyl-CoA => p-Coumaroyl quinic acid. p-Coumaroyl-CoA + Quinate <=> CoA + p-Coumaroyl quinic acid (R07432, EC 2.3.1.133). Catalysed by shikimate O-hydroxycinnamoyltransferase: 104212932, 104232368, 104235054, 104237067, 104244757, 104246474.
  p-Coumaroyl quinic acid => Chlorogenate. p-Coumaroyl quinic acid + [Reduced NADPH---hemoprotein reductase] + Oxygen <=> Chlorogenate + [Oxidized NADPH---hemoprotein reductase] + H2O (R04342, EC 1.14.14.96). Catalysed by 5-O-(4-coumaroyl)-D-quinate 3'-monooxygenase: 104216569, 104221515, 104228627, 104235549.
  Chlorogenate => Caffeoyl-CoA. Caffeoyl-CoA + Quinate <=> CoA + Chlorogenate (R01945, EC 2.3.1.133). Catalysed by shikimate O-hydroxycinnamoyltransferase: 104212932, 104232368, 104235054, 104237067, 104244757, 104246474.
  Dihydro-4-coumaroyl-CoA => Phloretin. Dihydro-4-coumaroyl-CoA + 3 Malonyl-CoA <=> Phloretin + 4 CoA + 3 CO2 (R12117, EC 2.3.1.74). Catalysed by chalcone synthase: 104216563, 104218372, 104224903, 104235448.
  Butein <=> Butin (R07995, EC 5.5.1.6). Catalysed by chalcone isomerase: 104249385, 104249627.
  Butin => Fustin. Butin + 2-Oxoglutarate + Oxygen <=> Fustin + Succinate + CO2 (R07997, EC 1.14.11.9). Catalysed by naringenin 3-dioxygenase: 104217085.
  Fustin => Fisetinidol-4beta-ol. Fisetinidol-4beta-ol + NADP+ <=> Fustin + NADPH + H+ (R07999, EC 1.1.1.219). Catalysed by bifunctional dihydroflavonol 4-reductase/flavanone 4-reductase: 104212411.
  Liquiritigenin => Garbanzol. Liquiritigenin + 2-Oxoglutarate + Oxygen <=> Garbanzol + Succinate + CO2 (R07996, EC 1.14.11.9). Catalysed by naringenin 3-dioxygenase: 104217085.
  Garbanzol => 5-Deoxyleucopelargonidin. 5-Deoxyleucopelargonidin + NADP+ <=> Garbanzol + NADPH + H+ (R07998, EC 1.1.1.219). Catalysed by bifunctional dihydroflavonol 4-reductase/flavanone 4-reductase: 104212411.
  Garbanzol => Fustin. Garbanzol + [Reduced NADPH---hemoprotein reductase] + Oxygen <=> Fustin + [Oxidized NADPH---hemoprotein reductase] + H2O (R08032, EC 1.14.14.82). Catalysed by flavonoid 3'-monooxygenase: 104236297.
  Liquiritigenin => Butin. Liquiritigenin + [Reduced NADPH---hemoprotein reductase] + Oxygen <=> Butin + [Oxidized NADPH---hemoprotein reductase] + H2O (R08002, EC 1.14.14.82). Catalysed by flavonoid 3'-monooxygenase: 104236297.
  Cinnamoyl-CoA => Pinocembrin chalcone. Cinnamoyl-CoA + 3 Malonyl-CoA <=> Pinocembrin chalcone + 4 CoA + 3 CO2 (R07987, EC 2.3.1.74). Catalysed by chalcone synthase: 104216563, 104218372, 104224903, 104235448.
  Pinocembrin chalcone <=> Pinocembrin (R07990, EC 5.5.1.6). Catalysed by chalcone isomerase: 104249385, 104249627.
  Pinocembrin => Pinobanksin. Pinocembrin + 2-Oxoglutarate + Oxygen <=> Pinobanksin + Succinate + CO2 (R07993, EC 1.14.11.9). Catalysed by naringenin 3-dioxygenase: 104217085.
  Pinobanksin => Galangin. Pinobanksin + 2-Oxoglutarate + Oxygen <=> Galangin + Succinate + CO2 + H2O (R08082, EC 1.14.20.6). Catalysed by flavonol synthase: 104236078.
  Cinnamoyl-CoA => p-Coumaroyl-CoA. Cinnamoyl-CoA + [Reduced NADPH---hemoprotein reductase] + Oxygen <=> p-Coumaroyl-CoA + [Oxidized NADPH---hemoprotein reductase] + H2O (R08815, EC 1.14.14.91). Catalysed by trans-cinnamate 4-monooxygenase: 104217798, 104228366, 104244410.

Compounds on the reference map, across all species
p-Coumaroyl-CoA; Caffeoyl-CoA; Quercetin; Feruloyl-CoA; Naringenin; Cinnamoyl-CoA; Phloretin; Chlorogenate; Dihydrokaempferol; Fustin; Vitexin; Apigenin; Luteolin; Phlorizin; Taxifolin; Hesperetin; Dihydromyricetin; 4-Coumaroylshikimate; cis-3,4-Leucopelargonidin; Isosakuranetin; Eriodictyol; Kaempferol; Pelargonidin; Cyanidin; Leucocyanidin; Luteoforol; Delphinidin; Leucodelphinidin; Pentahydroxyflavanone; Naringenin chalcone; (+)-Catechin; Butein; Isoliquiritigenin; Naringenin 7-O-beta-D-glucoside; Afzelechin; Butin; (-)-Epicatechin; Fisetinidol-4beta-ol; Garbanzol; Homoeriodictyol; Liquiritigenin; Naringin; Neohesperidin; Pinobanksin; Pinocembrin; Sakuranetin; Chrysin; Galangin; Myricetin; Tricetin; 5-O-Caffeoylshikimic acid; 7,4'-Dihydroxyflavone; Apiforol; (+)-Gallocatechin; (-)-Epiafzelechin; (-)-Epigallocatechin; p-Coumaroyl quinic acid; Eriodictyol chalcone; Pinocembrin chalcone; Homoeriodictyol chalcone; Phlorizin chalcone; 2',4,4',6'-Tetrahydroxychalcone 4'-O-glucoside; 2',3,4,4',6'-Peptahydroxychalcone 4'-O-glucoside; Aureusidin 6-O-glucoside; Bracteatin 6-O-glucoside; 5-Deoxyleucopelargonidin; Desmethylxanthohumol; Xanthohumol; Pinobanksin 3-O-acetate; Pinostrobin; Hesperetin 7-O-glucoside; 8-C-Glucosylnaringenin; Dihydro-4-coumaroyl-CoA; 4-O-Methylxanthohumol

The pathway described above: Flavonoid biosynthesis - Nicotiana sylvestris (wood tobacco)
KEGG pathway nsy00941
Class: Metabolism > Biosynthesis of other secondary metabolites

Flavonoids are a major class of plant secondary metabolites that serves a multitude of functions including pigments and antioxidant activity. Flavonoids are synthesized from phenylpropanoid derivatives by condensation with malonyl-CoA. For example, condensation of p-coumaroyl-CoA (C6-C3) with three malonyl-CoA (C3) molecules results in naringenin chalcone with a diphenylpropane (C6-C3-C6) unit, which is converted to naringenin with the flavone (2-phenylchromen-4-one) backbone by conjugate ring closure. These and further modifications yield a variety of structural forms including chalcones, flavanones, dihyroflavonols, and flavans, anthocyanins, flavones and flavonols, and isoflavonoids.

Modules complete in this genome
  Flavanone biosynthesis, phenylalanine => naringenin (M00137)
  Flavonoid biosynthesis, naringenin => pelargonidin (M00138)

Related pathways
  Phenylpropanoid biosynthesis; Anthocyanin biosynthesis; Isoflavonoid biosynthesis; Flavone and flavonol biosynthesis
